MapMan bin: Solute transport > carrier-mediated transport > potassium/sodium cation transporter (HKT)
Species: Daucus carota
Database: MapMan bin assignment (PLAZA 5.0)
Identifier: 24.2.19
Parent bin: Solute transport > carrier-mediated transport

Genes assigned to this bin (3):
- DCAR_009048
- DCAR_008747
- DCAR_020461
